Coenzyme metabolism > phylloquinone biosynthesis > 1,4-dihydroxy-2-naphthoyl-CoA thioesterase (MenH/DHNAT)
Selaginella moellendorffii, MapMan bin assignment (PLAZA 5.0)

Identifier: 7.14.6
Parent bin: Coenzyme metabolism > phylloquinone biosynthesis

Genes assigned to this bin (1):
- SMO367G1164
